Pathway: Riboflavin metabolism - Brettanomyces nanus
KEGG pathway bnn00740
Organism: Brettanomyces nanus (Eukaryotes > Fungi > Ascomycetes > Pichiomycetes)
The steps and any description are KEGG's general ones. This genome's genes are matched to them by orthology.
Class: Metabolism > Metabolism of cofactors and vitamins

Riboflavin biosynthesis, fungi, GTP => riboflavin/FMN/FAD (module M00911, partly present)
Step 1: GTP => 2,5-Diamino-6-(5-phospho-D-ribosylamino)pyrimidin-4(3H)-one. GTP + 4 H2O <=> Formate + 2,5-Diamino-6-(5-phospho-D-ribosylamino)pyrimidin-4(3H)-one + 2 Orthophosphate (R00425, EC 3.5.4.25). Catalysed by GTP cyclohydrolase II: RIB1 (FOA43_001171).
Step 2: 2,5-Diamino-6-(5-phospho-D-ribosylamino)pyrimidin-4(3H)-one => 2,5-Diamino-6-(5-phospho-D-ribitylamino)pyrimidin-4(3H)-one. Reaction R09375 or R09376. No gene is listed for this step.
Step 3: 2,5-Diamino-6-(5-phospho-D-ribitylamino)pyrimidin-4(3H)-one => 5-Amino-6-(5'-phospho-D-ribitylamino)uracil. 2,5-Diamino-6-(5-phospho-D-ribitylamino)pyrimidin-4(3H)-one + H2O <=> 5-Amino-6-(5'-phospho-D-ribitylamino)uracil + Ammonia (R09377). Catalysed by tRNA pseudouridine32 synthase / 2,5-diamino-6-(5-phospho-D-ribitylamino)-pyrimidin-4(3H)-one deaminase: FOA43_003947, FOA43_002019.
Step 4: 5-Amino-6-(5'-phospho-D-ribitylamino)uracil => 5-Amino-6-(1-D-ribitylamino)uracil. Reaction R07280. No gene is listed for this step.
Step 5: New starting compound: D-Ribulose 5-phosphate => L-3,4-Dihydroxybutan-2-one 4-phosphate. D-Ribulose 5-phosphate <=> L-3,4-Dihydroxybutan-2-one 4-phosphate + Formate (R07281, EC 4.1.99.12). Catalysed by 3,4-dihydroxy 2-butanone 4-phosphate synthase: RIB3 (FOA43_003732).
Step 6: 5-Amino-6-(1-D-ribitylamino)uracil + L-3,4-Dihydroxybutan-2-one 4-phosphate => 6,7-Dimethyl-8-(D-ribityl)lumazine. 5-Amino-6-(1-D-ribitylamino)uracil + L-3,4-Dihydroxybutan-2-one 4-phosphate <=> 6,7-Dimethyl-8-(D-ribityl)lumazine + 2 H2O + Orthophosphate (R04457, EC 2.5.1.78). Catalysed by 6,7-dimethyl-8-ribityllumazine synthase: FOA43_002739.
Step 7: 6,7-Dimethyl-8-(D-ribityl)lumazine => Riboflavin. 2 6,7-Dimethyl-8-(D-ribityl)lumazine <=> Riboflavin + 5-Amino-6-(1-D-ribitylamino)uracil (R00066, EC 2.5.1.9). Catalysed by riboflavin synthase: FOA43_000113.
Step 8: Riboflavin => FMN. Reaction R00549. No gene is listed for this step.
Step 9: FMN => FAD. ATP + FMN <=> Diphosphate + FAD (R00161, EC 2.7.7.2). Catalysed by FAD synthetase: FOA43_002020.

Further reactions
  FMN => Riboflavin. FMN + H2O <=> Riboflavin + Orthophosphate (R00548, EC 3.1.3.2). Catalysed by acid phosphatase: FOA43_001269; low molecular weight phosphotyrosine protein phosphatase: FOA43_003076.
  Dimethylallyl diphosphate => Dimethylallyl phosphate. Dimethylallyl diphosphate + H2O <=> Dimethylallyl phosphate + Orthophosphate (R12896, EC 3.6.1.-). Catalysed by ADP-ribose diphosphatase: FOA43_000026.
